Organism: Utricularia gibba
Source: MapMan bin assignment (PLAZA 5.0)

Genes assigned to this bin (2):
- unitig_37.g12385
- unitig_46.g18678

MapMan bin: Cellular respiration > oxidative phosphorylation > cytochrome c oxidase complex > core components > component COX6a
Identifier: 2.4.5.1.6
Parent bin: Cellular respiration > oxidative phosphorylation > cytochrome c oxidase complex > core components
